Organism: Vagococcus fessus. Proteins placed by automatic annotation (unreviewed entries).

Sub-pathway: sirohydrochlorin from precorrin-2
Step 1 of 1: precorrin-2 dehydrogenase (EC 1.3.1.76). Genes: CBF31_03470 (A0A430ADK3)
  precorrin-2 + NAD(+) = sirohydrochlorin + NADH + 2 H(+) [RHEA:15613]

Pathway: siroheme biosynthesis (porphyrin-containing compound metabolism) in Vagococcus fessus.
